Pathway: Naphthalene degradation - Bacillus albus
KEGG pathway balu00626
Organism: Bacillus albus (Prokaryotes > Bacteria > Bacilli > Bacillus)
The steps and any description are KEGG's general ones. This genome's genes are matched to them by orthology.
Class: Metabolism > Xenobiotics biodegradation and metabolism

Reactions
- 1-Hydroxymethylnaphthalene => 1-Naphthaldehyde. 1-Hydroxymethylnaphthalene + NAD+ <=> 1-Naphthaldehyde + NADH + H+ (R06917, EC 1.1.1.1). Catalysed by S-(hydroxymethyl)glutathione dehydrogenase / alcohol dehydrogenase: QRY64_17735; acetaldehyde dehydrogenase / alcohol dehydrogenase: adhE (QRY64_24750); alcohol dehydrogenase, propanol-preferring: adhP (QRY64_13620).
- (2-Naphthyl)methanol => 2-Naphthaldehyde. (2-Naphthyl)methanol + NAD+ <=> 2-Naphthaldehyde + NADH + H+ (R06927, EC 1.1.1.1). Catalysed by S-(hydroxymethyl)glutathione dehydrogenase / alcohol dehydrogenase: QRY64_17735; acetaldehyde dehydrogenase / alcohol dehydrogenase: adhE; alcohol dehydrogenase, propanol-preferring: adhP.
